Path2Models BMID000000141856: Arachidonic acid metabolism
Organism: Brachypodium distachyon
7 reactions and 12 genes.
The model assigns no subsystems; reactions are grouped by the KEGG pathway of their KEGG reaction, so a group may be only a fragment of its pathway. Arrows are two-way because the pipeline did not curate directions.

1. Glutathione: 15-HPETE oxidoreductase, EC 1.11.1.9
   15(S)-HPETE(1-) + 2 glutathione ⇌ glutathione disulfide(2-) + H2O + 15(S)-HETE(1-)  (intracellular)
   Genes: LOC100823240 or LOC100827410 or LOC100829599 or LOC100840484

2. Glutathione: 5-HPETE oxidoreductase, EC 1.11.1.9
   2 glutathione + 5(S)-HPTE ⇌ glutathione disulfide(2-) + H2O + 5-hydroxy-6E,8Z,11Z,14Z-icosatetraenoate  (intracellular)
   Genes: LOC100823240 or LOC100827410 or LOC100829599 or LOC100840484

3. Phosphatidylcholine 2-acylhydrolase, EC 3.1.1.4
   arachidonate + 1-acylglycerophosphocholine ⇌ a 1,2-diacyl-sn-glycero-3-phosphocholine + H2O  (intracellular)
   Genes: LOC100825185 or LOC100830722 or LOC100831994

4. (7E,9E,11Z,14Z)-(5S,6S)-5,6-Epoxyicosa-7,9,11,14-tetraenoate hydrolase, EC 3.3.2.6
   H2O + leukotriene A4(1-) ⇌ leukotriene B4(1-)  (intracellular)
   Genes: LOC100828470

5. (5-Glutamyl)-peptide:amino-acid 5-glutamyltransferase, EC 2.3.2.2
   H(+) + an L-amino acid + leukotriene C4 ⇌ 5-L-glutamyl amino acid + leukotriene D4  (intracellular)
   Genes: LOC100821691 or LOC100844645

6. (5Z,13E)-(15S)-9alpha,11alpha-epidioxy-15-hydroxyprosta-5,13- dienoate E-isomerase, EC 5.3.99.3
   prostaglandin H2(1-) ⇌ prostaglandin E2  (intracellular)
   Genes: LOC100832419

7. (5Z,13E)-(15S)-9alpha,11alpha,15-trihydroxyprosta-5,13-dienoate:NADP+ 9-oxidoreductase, EC 1.1.1.184, 1.1.1.189
   H(+) + NADPH + prostaglandin E2 ⇌ prostaglandin F2alpha(1-) + NADP(+)  (intracellular)
   Genes: LOC100836851

Genes: LOC100823240, LOC100827410, LOC100829599, LOC100840484, LOC100825185, LOC100830722, LOC100831994, LOC100828470, LOC100821691, LOC100844645, LOC100832419, LOC100836851